A KEGG organism pathway
Organism: Arabidopsis thaliana (thale cress) (Eukaryotes > Plants > Eudicots > Mustard family)

[Interactions and regulation]
Key: -> activation, -| inhibition, => induced expression, =| repressed expression, --- binding, -+- dissociation, ..> indirect effect, -/- lost interaction, ... state change.
the complex of PHYB + PIF3 => LHY
LHY =| TOC1; TCP11/AT5G23280 [TCP21]
TCP11/AT5G23280 [TCP21] =| CCA1
CCA1 =| TOC1
CCA1 -| ELF3
ELF3 -| PHYB
ELF3 =| PRR9
PHYB ... PHYB
PRR9 =| LHY; CCA1; CDF1
CDF1 =| COL2/CO/COL1
COL2/CO/COL1 => FT/TSF
TOC1 -| TCP11/AT5G23280 [TCP21]
TOC1 =| GI
PIF3 --- PHYB
PRR7 =| LHY; CDF1; CCA1
PRR5 =| LHY; CDF1; CCA1
PHYA ... PHYA
the complex of PHYA + PIF3 => CCA1
PIF3 --- PHYA
The complex of CKA3 group (CKA3, CKA2, CKA1, AT2G23070 [CSNK2A]) + CKB4 group (CKB4, CKB3, CKB2, CKB1) phosphorylates CCA1
CRY2/CRY1 -| the complex of COP1/RUP2/RUP1 + ELF3; the complex of COP1/RUP2/RUP1 + SPA4 group (SPA4, SPA1, SPA3, SPA2)
the complex of COP1/RUP2/RUP1 + SPA4 group -| HYH/HY5 (ubiquitination)
the complex of COP1/RUP2/RUP1 + ELF3 -| GI (ubiquitination)
GI -> the complex of FKF1 + GI; the complex of ZTL + GI
GI => COL2/CO/COL1
the complex of ZTL + GI -| TOC1 (ubiquitination)
the complex of FKF1 + GI -| CDF1 (ubiquitination)
PAP1 => TT4
PRR3 -| the complex of ZTL + GI

[Genes]
LHY (AT1G01060): Homeodomain-like superfamily protein [K12133]
CRY2 (AT1G04400): cryptochrome 2 [K12119]
PIF3 (AT1G09530): phytochrome interacting factor 3 [K12126]
PHYA (AT1G09570): phytochrome A [K12120]
GI (AT1G22770): gigantea protein (GI) [K12124]
SPA4 (AT1G53090): SPA1-related 4 [K26557]
PAP1 (AT1G56650): production of anthocyanin pigment 1 [K16166]
FT (AT1G65480): PEBP (phosphatidylethanolamine-binding protein) family protein [K16223]
FKF1 (AT1G68050): flavin-binding, kelch repeat, f box 1 [K12116]
PHYB (AT2G18790): phytochrome B [K12121]
AT2G23070: Protein kinase superfamily protein [K03097; EC 2.7.11.1]
CKA3 (AT2G23080): Protein kinase superfamily protein [K03097; EC 2.7.11.1]
ELF3 (AT2G25930): hydroxyproline-rich glycoprotein family protein [K12125]
COP1 (AT2G32950): Transducin/WD40 repeat-like superfamily protein [K10143; EC 2.3.2.27]
CKB4 (AT2G44680): casein kinase II beta subunit 4 [K03115]
SPA1 (AT2G46340): SPA (suppressor of phyA-105) protein family [K16240]
PRR9 (AT2G46790): pseudo-response regulator 9 [K12128]
CCA1 (AT2G46830): circadian clock associated 1 [K12134]
COL2 (AT3G02380): CONSTANS-like 2 [K12135]
SPA3 (AT3G15354): SPA1-related 3 [K26557]
HYH (AT3G17609): HY5-homolog [K16241]
CKA2 (AT3G50000): casein kinase II, alpha chain 2 [K03097; EC 2.7.11.1]
CKB3 (AT3G60250): casein kinase II beta chain 3 [K03115]
CRY1 (AT4G08920): cryptochrome 1 [K12118]
SPA2 (AT4G11110): SPA1-related 2 [K16240]
CKB2 (AT4G17640): casein kinase II beta chain 2 [K03115]
TSF (AT4G20370): PEBP (phosphatidylethanolamine-binding protein) family protein [K16223]
PRR7 (AT5G02810): pseudo-response regulator 7 [K12129]
TCP11 (AT5G08330): TCP family transcription factor [K16221]
HY5 (AT5G11260): Basic-leucine zipper (bZIP) transcription factor family protein [K16241]
TT4 (AT5G13930): Chalcone and stilbene synthase family protein [K00660; EC 2.3.1.74]
CO (AT5G15840): B-box type zinc finger protein with CCT domain-containing protein [K12135]
COL1 (AT5G15850): CONSTANS-like 1 [K12135]
AT5G23280: TCP family transcription factor [K16221]
RUP2 (AT5G23730): Transducin/WD40 repeat-like superfamily protein [K10143; EC 2.3.2.27]
PRR5 (AT5G24470): two-component response regulator-like protein [K12130]
CKB1 (AT5G47080): casein kinase II beta chain 1 [K03115]
RUP1 (AT5G52250): Transducin/WD40 repeat-like superfamily protein [K10143; EC 2.3.2.27]
ZTL (AT5G57360): Galactose oxidase/kelch repeat superfamily protein [K12115]
PRR3 (AT5G60100): pseudo-response regulator 3 [K12131]
TOC1 (AT5G61380): CCT motif -containing response regulator protein [K12127]
CDF1 (AT5G62430): cycling DOF factor 1 [K16222]
CKA1 (AT5G67380): casein kinase alpha 1 [K03097; EC 2.7.11.1]

This pathway is Circadian rhythm - plant - Arabidopsis thaliana (thale cress).
KEGG pathway ath04712
Class: Organismal Systems > Environmental adaptation

The circadian system is an endogenous rhythm with the period of about 24 hours to provide temporal organization of biological activity. In Arabidopsis the circadian oscillator at the core of this system is composed of the interlocked feedback loop formed by the major transcriptional factors CCA1 (circadian clock associated), LHY (late elongated hypocotyl) and TOC1 (timing of cab), a pseudo response regulator (PRR). The morning-expressed CCA1/LHY Myb transcription factors suppress TOC1 expression by binding to its promoter. Moreover, CCA1/LHY activates the expression of PRR7/9 in the morning and then PRR7/9 repress the transcription of CCA1/LHY during the rest of the day. By contrast, the evening-expressed TOC1 activates the expression of CCA1/LHY.

[Related pathways]
Photosynthesis - antenna proteins

[References]
McWatters HG et al. Picking out parallels: plant circadian clocks in context. Philos Trans R Soc Lond B Biol Sci 356:1735-43 (2001) doi:10.1098/rstb.2001.0936
Yanovsky MJ and Kay SA. Signaling networks in the plant circadian system. Curr Opin Plant Biol 4:429-35 (2001) doi:10.1016/S1369-5266(00)00196-5
Kim L et al. Light-induced nuclear import of phytochrome-A:GFP fusion proteins is differentially regulated in transgenic tobacco and Arabidopsis. Plant J 22:125-33 (2000) doi:10.1046/j.1365-313x.2000.00729.x
Sakamoto K and Nagatani A. Nuclear localization activity of phytochrome B. Plant J 10:859-68 (1996) PMID:8953247
Liu XL et al. ELF3 encodes a circadian clock-regulated nuclear protein that functions in an Arabidopsis PHYB signal transduction pathway. Plant Cell 13:1293-304 (2001) doi:10.1105/TPC.000475
Zhu Y et al. Phytochrome B binds with greater apparent affinity than phytochrome A to the basic helix-loop-helix factor PIF3 in a reaction requiring the PAS domain of PIF3. Proc Natl Acad Sci U S A 97:13419-24 (2000) doi:10.1073/pnas.230433797
Ni M et al. PIF3, a phytochrome-interacting factor necessary for normal photoinduced signal transduction, is a novel basic helix-loop-helix protein. Cell 95:657-67 (1998) PMID:9845368
Toth R et al. Circadian clock-regulated expression of phytochrome and cryptochrome genes in Arabidopsis. Plant Physiol 127:1607-16 (2001) doi:10.1104/pp.900010
Schultz TF et al. A role for LKP2 in the circadian clock of Arabidopsis. Plant Cell 13:2659-70 (2001) doi:10.1105/tpc.010332
Jarillo JA et al. An Arabidopsis circadian clock component interacts with both CRY1 and phyB. Nature 410:487-90 (2001) doi:10.1038/35068589
Matsushika A et al. The APRR1/TOC1 quintet implicated in circadian rhythms of Arabidopsis thaliana: II. Characterization with CCA1-overexpressing plants. Plant Cell Physiol 43:118-22 (2002) doi:10.1093/pcp/pcf006
Sugano S et al. The protein kinase CK2 is involved in regulation of circadian rhythms in Arabidopsis. Proc Natl Acad Sci U S A 96:12362-6 (1999) doi:10.1073/pnas.96.22.12362
Mas P et al. Functional interaction of phytochrome B and cryptochrome 2. Nature 408:207-11 (2000) doi:10.1038/35041583
Ahmad M et al. The CRY1 blue light photoreceptor of Arabidopsis interacts with phytochrome A in vitro. Mol Cell 1:939-48 (1998) PMID:9651577
Alabadi D et al. Reciprocal regulation between TOC1 and LHY/CCA1 within the Arabidopsis circadian clock. Science 293:880-3 (2001) doi:10.1126/science.1061320
Borevitz JO et al. Activation tagging identifies a conserved MYB regulator of phenylpropanoid biosynthesis. Plant Cell 12:2383-2394 (2000) doi:10.1105/tpc.12.12.2383
Murakami-Kojima M et al. The APRR3 component of the clock-associated APRR1/TOC1 quintet is phosphorylated by a novel protein kinase belonging to the WNK family, the gene for which is also transcribed rhythmically in Arabidopsis thaliana. Plant Cell Physiol 43:675-83 (2002) doi:10.1093/pcp/pcf084
Pan Y et al. Cytochrome P450 monooxygenases as reporters for circadian-regulated pathways. Plant Physiol 150:858-78 (2009) doi:10.1104/pp.108.130757
Harmer SL et al. Orchestrated transcription of key pathways in Arabidopsis by the circadian clock. Science 290:2110-3 (2000) doi:10.1126/science.290.5499.2110
Mouradov A et al. Control of flowering time: interacting pathways as a basis for diversity. Plant Cell 14 Suppl:S111-30 (2002) doi:10.1105/tpc.001362
Chen M et al. Light signal transduction in higher plants. Annu Rev Genet 38:87-117 (2004) doi:10.1146/annurev.genet.38.072902.092259
Mas P. Circadian clock signaling in Arabidopsis thaliana: from gene expression to physiology and development. Int J Dev Biol 49:491-500 (2005) doi:10.1387/ijdb.041968pm
Jiao Y et al. Light-regulated transcriptional networks in higher plants. Nat Rev Genet 8:217-30 (2007) doi:10.1038/nrg2049
Turck F et al. Regulation and identity of florigen: FLOWERING LOCUS T moves center stage. Annu Rev Plant Biol 59:573-94 (2008) doi:10.1146/annurev.arplant.59.032607.092755
Imaizumi T. Arabidopsis circadian clock and photoperiodism: time to think about location. Curr Opin Plant Biol 13:83-9 (2010) doi:10.1016/j.pbi.2009.09.007
McClung CR. A modern circadian clock in the common angiosperm ancestor of monocots and eudicots. BMC Biol 8:55 (2010) doi:10.1186/1741-7007-8-55
Doherty CJ and Kay SA. Circadian control of global gene expression patterns. Annu Rev Genet 44:419-44 (2010) doi:10.1146/annurev-genet-102209-163432
McClung CR and Gutierrez RA. Network news: prime time for systems biology of the plant circadian clock. Curr Opin Genet Dev 20:588-98 (2010) doi:10.1016/j.gde.2010.08.010
Lu SX et al. CCA1 and ELF3 Interact in the control of hypocotyl length and flowering time in Arabidopsis. Plant Physiol 158:1079-88 (2012) doi:10.1104/pp.111.189670
Lau OS and Deng XW. The photomorphogenic repressors COP1 and DET1: 20 years later. Trends Plant Sci 17:584-93 (2012) doi:10.1016/j.tplants.2012.05.004
